Urea cycle in Photobacterium angustum S14
Subsystem of AGORA2 Photobacterium angustum S14, a genome-scale metabolic model of Photobacterium angustum S14, version 2.01. It holds 5 reactions and 5 genes.
Reactions are grouped by the subsystem they have in other AGORA2 strains.

- Acetyl-CoA + L-glutamate -> N-acetyl-L-glutamate(2-) + CoA + H+ in the cytoplasm. N-acetylglutamate synthase (EC 2.3.1.1), encoded by Photobacterium_angustum_S14__.RAST.CDS.177 or Photobacterium_angustum_S14__.RAST.CDS.842.
- 2-acetamido-5-oxopentanoate + NADP+ + phosphate <-> N-acetyl-L-gamma-glutamyl phosphate(3-) + H+ + NADPH in the cytoplasm. N-acetyl-g-glutamyl-phosphate reductase (EC 1.2.1.38), encoded by Photobacterium_angustum_S14__.RAST.CDS.180.
- L-arginine + H2O -> Ornithine + Urea in the cytoplasm. Arginase (EC 3.5.3.1), encoded by Photobacterium_angustum_S14__.RAST.CDS.1713.
- Carbamoyl phosphate + Ornithine <-> L-citrulline + H+ + phosphate in the cytoplasm. ornithine carbamoyltransferase (EC 2.1.3.3), encoded by Photobacterium_angustum_S14__.RAST.CDS.2817.
- L-Glutamate 5-semialdehyde -> 1-Pyrroline-5-carboxylate + H2O + H+ in the cytoplasm. L-Glutamate 5-Semialdehyde Dehydratase (Spontaneous), no gene assigned.

Genes: Photobacterium_angustum_S14__.RAST.CDS.177, Photobacterium_angustum_S14__.RAST.CDS.842, Photobacterium_angustum_S14__.RAST.CDS.180, Photobacterium_angustum_S14__.RAST.CDS.1713, Photobacterium_angustum_S14__.RAST.CDS.2817